Organism: Actinidia chinensis
Source: MapMan bin assignment (PLAZA 5.0)

Genes assigned to this bin (1):
- Actinidia17118

MapMan bin: RNA biosynthesis > RNA polymerase II-dependent transcription > transcription initiation > TFIIh basal transcription factor complex > CAK kinase module > cyclin-dependent kinase component
Identifier: 15.3.3.5.2.2
Parent bin: RNA biosynthesis > RNA polymerase II-dependent transcription > transcription initiation > TFIIh basal transcription factor complex > CAK kinase module
